Pentose phosphate pathway in Odoribacter splanchnicus DSM 20712

Genome GCF_000190535.1 (Bacteroidota); 7 of 8 orthologous groups present.

- Zwf, Glucose-6-phosphate dehydrogenase (COG0364; EC 1.1.1.49): ODOSP_RS11010 (WP_013612381.1, 487 aa)
  D-glucose 6-phosphate + NADP(+) = 6-phospho-D-glucono-1,5-lactone + NADPH + H(+)
- Pgl, 6-phosphogluconolactonase (COG0363; EC 3.1.1.31): ODOSP_RS09125 (WP_013612052.1, 236 aa), ODOSP_RS11375 (WP_013612450.1, 649 aa)
  6-phospho-D-glucono-1,5-lactone + H2O = 6-phospho-D-gluconate + H(+)
- Gnd, 6-phosphogluconate dehydrogenase (COG0362; EC 1.1.1.44): ODOSP_RS11015 (WP_013612382.1, 485 aa)
  6-phospho-D-gluconate + NADP(+) = D-ribulose 5-phosphate + CO2 + NADPH
- Rpe, Ribulose-5-phosphate 3-epimerase (COG0036; EC 5.1.3.1): ODOSP_RS01210 (WP_013610595.1, 219 aa)
  D-ribulose 5-phosphate = D-xylulose 5-phosphate
- RpiB, Ribose 5-phosphate isomerase B (COG0698; EC 5.3.1.6): ODOSP_RS14305 (WP_013613016.1, 143 aa)
  aldehydo-D-ribose 5-phosphate = D-ribulose 5-phosphate
- TktA, Transketolase (COG0021; EC 2.2.1.1): ODOSP_RS04290 (WP_013611161.1, 677 aa)
  D-sedoheptulose 7-phosphate + D-glyceraldehyde 3-phosphate = aldehydo-D-ribose 5-phosphate + D-xylulose 5-phosphate
- TalB, Transaldolase (COG0176; EC 2.2.1.2): ODOSP_RS09220 (WP_013612068.1, 218 aa)
  D-sedoheptulose 7-phosphate + D-glyceraldehyde 3-phosphate = D-erythrose 4-phosphate + beta-D-fructose 6-phosphate
Not found in this genome: RpiA (COG0120)
